Organism: Trichophyton verrucosum HKI 0517. Proteins placed by automatic annotation (unreviewed entries).

Member: pyridoxal 5'-phosphate synthase (glutamine hydrolyzing) (EC 4.3.3.6). Genes: TRV_03329 (D4D893)
  aldehydo-D-ribose 5-phosphate + D-glyceraldehyde 3-phosphate + L-glutamine = pyridoxal 5'-phosphate + L-glutamate + phosphate + 3 H2O + H(+) [RHEA:31507]

Pathway: pyridoxal 5'-phosphate biosynthesis (cofactor biosynthesis) in Trichophyton verrucosum HKI 0517.
